Organism: Intestinirhabdus alba. Proteins placed by automatic annotation (unreviewed entries).

Sub-pathway: 3-deoxy-D-manno-octulosonate from D-ribulose 5-phosphate
Step 2 of 3: 3-deoxy-8-phosphooctulonate synthase (EC 2.5.1.55). Genes: kdsA (GJV78_08480, A0A6L6IL36)
  D-arabinose 5-phosphate + phosphoenolpyruvate + H2O = 3-deoxy-alpha-D-manno-2-octulosonate-8-phosphate + phosphate [RHEA:14053]
Step 3 of 3: 3-deoxy-manno-octulosonate-8-phosphatase (EC 3.1.3.45). Genes: kdsC (GJV78_05230, A0A6L6IHV3)
  3-deoxy-alpha-D-manno-2-octulosonate-8-phosphate + H2O = 3-deoxy-alpha-D-manno-oct-2-ulosonate + phosphate [RHEA:11500]

Pathway: 3-deoxy-D-manno-octulosonate biosynthesis (carbohydrate biosynthesis) in Intestinirhabdus alba.
